Organism: Thiohalocapsa marina. Proteins placed by automatic annotation (unreviewed entries).

Member: glycerol-3-phosphate dehydrogenase [NAD(P)(+)] (EC 1.1.1.94); glycerol-3-phosphate dehydrogenase (NAD(+)) (EC 1.1.1.8). Genes: gpsA (F2Q65_01740, A0A5M8FTZ8)
  sn-glycerol 3-phosphate + NAD(+) = dihydroxyacetone phosphate + NADH + H(+) [RHEA:11092]
  sn-glycerol 3-phosphate + NADP(+) = dihydroxyacetone phosphate + NADPH + H(+) [RHEA:11096]

Pathway: glycerophospholipid metabolism (membrane lipid metabolism) in Thiohalocapsa marina.
